Organism: Schrenkiella parvula
Source: MapMan bin assignment (PLAZA 5.0)

Genes assigned to this bin (2):
- Sp3g31630
- Sp5g06970

MapMan bin: Protein biosynthesis > ribosome biogenesis > large ribosomal subunit (LSU) > LSU processome > pre-60S ribosomal subunit nuclear export > NOC export complexes > component NOC2
Identifier: 17.1.2.2.2.1.2
Parent bin: Protein biosynthesis > ribosome biogenesis > large ribosomal subunit (LSU) > LSU processome > pre-60S ribosomal subunit nuclear export > NOC export complexes
